AGORA2 Enterococcus faecalis ERR2221234: Phenylalanine metabolism
Organism: Enterococcus faecalis ERR2221234
8 reactions and 8 genes.

reaction | equation | compartment | EC | gene rule | PMID
3-deoxy-D-arabino-heptulosonate 7-phosphate synthetase | D-Erythrose 4-phosphate + H2O + Phosphoenolpyruvate -> 2-Dehydro-3-deoxy-D-arabino-heptonate 7-phosphate + phosphate | cytosol | 4.1.2.15 | unknown genes and ERR2221234.contigs.RAST.CDS.2064 | -
3-dehydroquinate synthase | 2-Dehydro-3-deoxy-D-arabino-heptonate 7-phosphate -> 3-Dehydroquinate + phosphate | cytosol | 4.2.3.4 | ERR2221234.contigs.RAST.CDS.2065 | -
3-dehydroquinate dehydratase, irreversible | 3-Dehydroquinate -> 3-Dehydroshikimate + H2O | cytosol | 4.2.1.10 | ERR2221234.contigs.RAST.CDS.2405 | -
shikimate dehydrogenase | 3-Dehydroshikimate + H+ + NADPH <-> NADP+ + Shikimate | cytosol | 1.1.1.25 | ERR2221234.contigs.RAST.CDS.2063 | -
shikimate kinase | ATP + Shikimate -> ADP + H+ + Shikimate 5-phosphate | cytosol | 2.7.1.71 | ERR2221234.contigs.RAST.CDS.2069 | -
3-phosphoshikimate 1-carboxyvinyltransferase | Phosphoenolpyruvate + Shikimate 5-phosphate <-> 5-O-(1-Carboxyvinyl)-3-phosphoshikimate + phosphate | cytosol | 2.5.1.19 | ERR2221234.contigs.RAST.CDS.2068 | -
chorismate synthase | 5-O-(1-Carboxyvinyl)-3-phosphoshikimate -> chorismate + phosphate | cytosol | 4.2.3.5 | ERR2221234.contigs.RAST.CDS.2066 | -
prephenate dehydratase | H+ + Prephenate -> CO2 + H2O + keto-phenylpyruvate | cytosol | 4.2.1.51 | ERR2221234.contigs.RAST.CDS.2070 | -